Organism: Paenibacillus endophyticus. Proteins placed by automatic annotation (unreviewed entries).

Sub-pathway: FMN from riboflavin (ATP route)
Step 1 of 1: riboflavin kinase (EC 2.7.1.26); FAD synthase (EC 2.7.7.2). Genes: FHS16_002107 (A0A7W5C6M3)
  riboflavin + ATP = FMN + ADP + H(+) [RHEA:14357]
  FMN + ATP + H(+) = FAD + diphosphate [RHEA:17237]

Pathway: FMN biosynthesis (cofactor biosynthesis) in Paenibacillus endophyticus.
